Cell Envelope Biosynthesis in Phycicoccus dokdonensis DSM 22329
Subsystem of EMBL GEMs Phycicoccus dokdonensis DSM 22329, a genome-scale metabolic model of Phycicoccus dokdonensis DSM 22329. It holds 108 reactions and 43 genes.
The model file names no subsystems; reactions are grouped by the subsystem or pathway that their identifiers have in BiGG, VMH, KEGG or MetaCyc, so a group may be only a fragment of its pathway.

1. 3-oxoacyl-[acyl-carrier-protein] reductase (n-C4:0), EC 1.1.1.100
   Acetoacetyl-ACP + H+ + Nicotinamide adenine dinucleotide phosphate - reduced <-> (3R)-3-Hydroxyacyl-[acyl-carrier protein] + Nicotinamide adenine dinucleotide phosphate  (cytosol)
   Genes: WP_091782089.1 or WP_091783837.1 or WP_091785278.1 or WP_091788326.1 or WP_091789566.1

2. 3-hydroxyacyl-[acyl-carrier-protein] dehydratase (n-C4:0), EC 4.2.1.58
   (3R)-3-Hydroxyacyl-[acyl-carrier protein] -> But-2-enoyl-[acyl-carrier protein] + H2O  (cytosol)

3. Enoyl-[acyl-carrier-protein] reductase (NADH) (n-C4:0), EC 2.3.1.-
   But-2-enoyl-[acyl-carrier protein] + H+ + Nicotinamide adenine dinucleotide - reduced -> Butyryl-ACP (n-C4:0ACP) + Nicotinamide adenine dinucleotide  (cytosol)

4. 3-oxoacyl-[acyl-carrier-protein] synthase (n-C6:0), EC 2.3.1.86
   Butyryl-ACP (n-C4:0ACP) + H+ + Malonyl-[acyl-carrier protein] -> 3-Oxohexanoyl-[acyl-carrier protein] + Acyl carrier protein + CO2  (cytosol)
   Genes: WP_091783369.1

5. 3-oxoacyl-[acyl-carrier-protein] reductase (n-C6:0), EC 2.3.1.86
   3-Oxohexanoyl-[acyl-carrier protein] + H+ + Nicotinamide adenine dinucleotide phosphate - reduced <-> (R)-3-Hydroxyhexanoyl-[acyl-carrier protein] + Nicotinamide adenine dinucleotide phosphate  (cytosol)
   Genes: WP_091782089.1 or WP_091783837.1 or WP_091785278.1 or WP_091788326.1 or WP_091789566.1

6. 3-hydroxyacyl-[acyl-carrier-protein] dehydratase (n-C6:0), EC 4.2.1.59
   (R)-3-Hydroxyhexanoyl-[acyl-carrier protein] -> H2O + Trans-Hex-2-enoyl-[acyl-carrier protein]  (cytosol)

7. Enoyl-[acyl-carrier-protein] reductase (NADPH) (n-C6:0), EC 2.3.1.86
   H+ + Nicotinamide adenine dinucleotide phosphate - reduced + Trans-Hex-2-enoyl-[acyl-carrier protein] -> Hexanoyl-ACP (n-C6:0ACP) + Nicotinamide adenine dinucleotide phosphate  (cytosol)

8. 3-oxoacyl-[acyl-carrier-protein] synthase (n-C8:0), EC 2.3.1.86
   H+ + Hexanoyl-ACP (n-C6:0ACP) + Malonyl-[acyl-carrier protein] -> 3-Oxooctanoyl-[acyl-carrier protein] + Acyl carrier protein + CO2  (cytosol)
   Genes: WP_091783369.1

9. 3-oxoacyl-[acyl-carrier-protein] reductase (n-C8:0), EC 2.3.1.86
   3-Oxooctanoyl-[acyl-carrier protein] + H+ + Nicotinamide adenine dinucleotide phosphate - reduced <-> (R)-3-Hydroxyoctanoyl-[acyl-carrier protein] + Nicotinamide adenine dinucleotide phosphate  (cytosol)
   Genes: WP_091782089.1 or WP_091783837.1 or WP_091785278.1 or WP_091788326.1 or WP_091789566.1

10. Acyl-[acyl-carrier-protein] synthetase (n-C14:0), EC 6.2.1.20
   Acyl carrier protein + ATP + Tetradecanoate (n-C14:0) -> AMP + Myristoyl-ACP (n-C14:0ACP) + Diphosphate  (cytosol)
   Genes: WP_091785732.1 or WP_091789936.1

11. 3-oxoacyl-[acyl-carrier-protein] synthase (n-C16:0), EC 2.3.1.86
   H+ + Malonyl-[acyl-carrier protein] + Myristoyl-ACP (n-C14:0ACP) -> 3-Oxohexadecanoyl-[acyl-carrier protein] + Acyl carrier protein + CO2  (cytosol)
   Genes: WP_091783369.1

12. 3-oxoacyl-[acyl-carrier-protein] reductase (n-C16:0), EC 2.3.1.86
   3-Oxohexadecanoyl-[acyl-carrier protein] + H+ + Nicotinamide adenine dinucleotide phosphate - reduced <-> R-3-hydroxypalmitoyl-[acyl-carrier protein] + Nicotinamide adenine dinucleotide phosphate  (cytosol)
   Genes: WP_091782089.1 or WP_091783837.1 or WP_091785278.1 or WP_091788326.1 or WP_091789566.1

13. 3-hydroxyacyl-[acyl-carrier-protein] dehydratase (n-C16:0), EC 4.2.1.59
   R-3-hydroxypalmitoyl-[acyl-carrier protein] -> H2O + Trans-Hexadec-2-enoyl-[acyl-carrier protein]  (cytosol)

14. Enoyl-[acyl-carrier-protein] reductase (NADH) (n-C16:0), EC 1.3.1.9
   H+ + Nicotinamide adenine dinucleotide - reduced + Trans-Hexadec-2-enoyl-[acyl-carrier protein] -> Nicotinamide adenine dinucleotide + Palmitoyl-ACP (n-C16:0ACP)  (cytosol)

15. 3-oxoacyl-[acyl-carrier-protein] synthase (n-C18:0), EC 2.3.1.41
   H+ + Malonyl-[acyl-carrier protein] + Palmitoyl-ACP (n-C16:0ACP) -> 3-Oxooctadecanoyl-[acyl-carrier protein] + Acyl carrier protein + CO2  (cytosol)
   Genes: WP_091783369.1

16. 3-oxoacyl-[acyl-carrier-protein] reductase (n-C18:0), EC 1.1.1.100
   3-Oxooctadecanoyl-[acyl-carrier protein] + H+ + Nicotinamide adenine dinucleotide phosphate - reduced <-> (R)-3-Hydroxyoctadecanoyl-[acyl-carrier protein] + Nicotinamide adenine dinucleotide phosphate  (cytosol)
   Genes: WP_091782089.1 or WP_091783837.1 or WP_091785278.1 or WP_091788326.1 or WP_091789566.1

17. 3-hydroxyacyl-[acyl-carrier-protein] dehydratase (n-C18:0), EC 4.2.1.61
   (R)-3-Hydroxyoctadecanoyl-[acyl-carrier protein] -> H2O + Trans-octadec-2-enoyl-[acyl-carrier protein]  (cytosol)

18. Enoyl-[acyl-carrier-protein] reductase (NADPH) (n-C18:0), EC 1.3.1.10
   H+ + Nicotinamide adenine dinucleotide phosphate - reduced + Trans-octadec-2-enoyl-[acyl-carrier protein] -> Nicotinamide adenine dinucleotide phosphate + Octadecanoyl-ACP (n-C18:0ACP)  (cytosol)

19. Acyl-[acyl-carrier-protein] synthetase  (n-C14:1), EC 6.2.1.20
   Acyl carrier protein + ATP + Tetradecenoate (n-C14:1) -> AMP + Diphosphate + Cis-tetradec-7-enoyl-[acyl-carrier protein] (n-C14:1)  (cytosol)
   Genes: WP_091785732.1 or WP_091789936.1

20. 3-oxoacyl-[acyl-carrier-protein] synthase (n-C16:1), EC 2.3.1.41
   H+ + Malonyl-[acyl-carrier protein] + Cis-tetradec-7-enoyl-[acyl-carrier protein] (n-C14:1) -> 3-oxo-cis-palm-9-eoyl-[acyl-carrier protein] + Acyl carrier protein + CO2  (cytosol)
   Genes: WP_091783369.1

21. 3-oxoacyl-[acyl-carrier-protein] reductase (n-C16:1), EC 1.1.1.100
   3-oxo-cis-palm-9-eoyl-[acyl-carrier protein] + H+ + Nicotinamide adenine dinucleotide phosphate - reduced -> (R)-3-hydroxy-cis-palm-9-eoyl-[acyl-carrier protein] + Nicotinamide adenine dinucleotide phosphate  (cytosol)
   Genes: WP_091782089.1 or WP_091783837.1 or WP_091785278.1 or WP_091788326.1 or WP_091789566.1

22. 3-hydroxyacyl-[acyl-carrier-protein] dehydratase (n-C16:1), EC 4.2.1.61
   (R)-3-hydroxy-cis-palm-9-eoyl-[acyl-carrier protein] -> H2O + Trans-3-cis-9-palmitoleoyl-[acyl-carrier protein]  (cytosol)

23. Enoyl-[acyl-carrier-protein] reductase (NADH) (n-C16:1), EC 1.3.1.9
   H+ + Nicotinamide adenine dinucleotide - reduced + Trans-3-cis-9-palmitoleoyl-[acyl-carrier protein] -> Cis-hexadec-9-enoyl-[acyl-carrier protein] (n-C16:1) + Nicotinamide adenine dinucleotide  (cytosol)

24. 3-oxoacyl-[acyl-carrier-protein] synthase (n-C18:1), EC 2.3.1.179
   H+ + Cis-hexadec-9-enoyl-[acyl-carrier protein] (n-C16:1) + Malonyl-[acyl-carrier protein] -> 3-oxo-cis-vacc-11-enoyl-[acyl-carrier protein] + Acyl carrier protein + CO2  (cytosol)
   Genes: WP_091783369.1

25. 3-oxoacyl-[acyl-carrier-protein] reductase (n-C18:1), EC 1.1.1.100
   3-oxo-cis-vacc-11-enoyl-[acyl-carrier protein] + H+ + Nicotinamide adenine dinucleotide phosphate - reduced -> (R)-3-hydroxy-cis-vacc-11-enoyl-[acyl-carrier protein] + Nicotinamide adenine dinucleotide phosphate  (cytosol)
   Genes: WP_091782089.1 or WP_091783837.1 or WP_091785278.1 or WP_091788326.1 or WP_091789566.1

26. 3-hydroxyacyl-[acyl-carrier-protein] dehydratase (n-C18:1), EC 4.2.1.61
   (R)-3-hydroxy-cis-vacc-11-enoyl-[acyl-carrier protein] -> H2O + Trans-3-cis-11-vacceoyl-[acyl-carrier protein]  (cytosol)

27. Enoyl-[acyl-carrier-protein] reductase (NADH) (n-C18:1), EC 1.3.1.9
   H+ + Nicotinamide adenine dinucleotide - reduced + Trans-3-cis-11-vacceoyl-[acyl-carrier protein] -> Nicotinamide adenine dinucleotide + Cis-octadec-11-enoyl-[acyl-carrier protein] (n-C18:1)  (cytosol)

28. Acyl-[acyl-carrier-protein] synthetase  (n-C16:0), EC 6.2.1.20
   Acyl carrier protein + ATP + Hexadecanoate (n-C16:0) -> AMP + Palmitoyl-ACP (n-C16:0ACP) + Diphosphate  (cytosol)
   Genes: WP_091785732.1 or WP_091789936.1

29. Acyl-[acyl-carrier-protein] synthetase  (n-C16:1)
   Acyl carrier protein + ATP + Hexadecenoate (n-C16:1) -> AMP + Cis-hexadec-9-enoyl-[acyl-carrier protein] (n-C16:1) + Diphosphate  (cytosol)
   Genes: WP_091785732.1 or WP_091789936.1

30. Acyl-[acyl-carrier-protein] synthetase  (n-C18:1)
   Acyl carrier protein + ATP + Octadecenoate (n-C18:1) -> AMP + Cis-octadec-11-enoyl-[acyl-carrier protein] (n-C18:1) + Diphosphate  (cytosol)
   Genes: WP_091785732.1 or WP_091789936.1

31. Acyl-[acyl-carrier-protein] synthetase  (n-C18:0), EC 6.2.1.20
   Acyl carrier protein + ATP + Octadecanoate (n-C18:0) -> AMP + Octadecanoyl-ACP (n-C18:0ACP) + Diphosphate  (cytosol)
   Genes: WP_091785732.1

32. Acyl-[acyl-carrier-protein] synthetase  (n-C12:0), EC 6.2.1.
   Acyl carrier protein + ATP + Dodecanoate (n-C12:0) -> AMP + Dodecanoyl-ACP (n-C12:0ACP) + Diphosphate  (cytosol)
   Genes: WP_091785732.1

33. 3-oxoacyl-[acyl-carrier-protein] synthase (n-C14:0), EC 2.3.1.86
   Dodecanoyl-ACP (n-C12:0ACP) + H+ + Malonyl-[acyl-carrier protein] -> 3-Oxotetradecanoyl-[acyl-carrier protein] + Acyl carrier protein + CO2  (cytosol)
   Genes: WP_091783369.1

34. 3-oxoacyl-[acyl-carrier-protein] reductase (n-C14:0), EC 2.3.1.86
   3-Oxotetradecanoyl-[acyl-carrier protein] + H+ + Nicotinamide adenine dinucleotide phosphate - reduced <-> (R)-3-Hydroxytetradecanoyl-[acyl-carrier protein] + Nicotinamide adenine dinucleotide phosphate  (cytosol)
   Genes: WP_091782089.1 or WP_091783837.1 or WP_091785278.1 or WP_091788326.1 or WP_091789566.1

35. Acyl-[acyl-carrier-protein] synthetase  (n-C10:0), EC 6.2.1.20
   Acyl carrier protein + ATP + Decanoate (n-C10:0) -> AMP + Decanoyl-ACP (n-C10:0ACP) + Diphosphate  (cytosol)
   Genes: WP_091785732.1

36. 3-oxoacyl-[acyl-carrier-protein] synthase (n-C12:0), EC 2.3.1.86
   Decanoyl-ACP (n-C10:0ACP) + H+ + Malonyl-[acyl-carrier protein] -> 3-Oxododecanoyl-[acyl-carrier protein] + Acyl carrier protein + CO2  (cytosol)
   Genes: WP_091783369.1

37. 3-oxoacyl-[acyl-carrier-protein] reductase (n-C12:0), EC 2.3.1.86
   3-Oxododecanoyl-[acyl-carrier protein] + H+ + Nicotinamide adenine dinucleotide phosphate - reduced <-> (R)-3-Hydroxydodecanoyl-[acyl-carrier protein] + Nicotinamide adenine dinucleotide phosphate  (cytosol)
   Genes: WP_091782089.1 or WP_091783837.1 or WP_091785278.1 or WP_091788326.1 or WP_091789566.1

38. Acyl-[acyl-carrier-protein] synthetase  (n-C8:0), EC 6.2.1.
   Acyl carrier protein + ATP + Octanoate (n-C8:0) -> AMP + Octanoyl-ACP (n-C8:0ACP) + Diphosphate  (cytosol)
   Genes: WP_091785732.1

39. 3-oxoacyl-[acyl-carrier-protein] synthase (n-C10:0), EC 2.3.1.86
   H+ + Malonyl-[acyl-carrier protein] + Octanoyl-ACP (n-C8:0ACP) -> 3-Oxodecanoyl-[acyl-carrier protein] + Acyl carrier protein + CO2  (cytosol)
   Genes: WP_091783369.1

40. 3-oxoacyl-[acyl-carrier-protein] reductase (n-C10:0), EC 2.3.1.86
   3-Oxodecanoyl-[acyl-carrier protein] + H+ + Nicotinamide adenine dinucleotide phosphate - reduced <-> (R)-3-Hydroxydecanoyl-[acyl-carrier protein] + Nicotinamide adenine dinucleotide phosphate  (cytosol)
   Genes: WP_091782089.1 or WP_091783837.1 or WP_091785278.1 or WP_091788326.1 or WP_091789566.1

41. 3-hydroxyacyl-[acyl-carrier-protein] dehydratase (n-C10:0), EC 4.2.1.59
   (R)-3-Hydroxydecanoyl-[acyl-carrier protein] -> H2O + Trans-Dec-2-enoyl-[acyl-carrier protein]  (cytosol)

42. Trans-2-decenoyl-ACP isomerase
   Trans-Dec-2-enoyl-[acyl-carrier protein] <-> Cis-dec-3-enoyl-[acyl-carrier protein] (n-C10:1)  (cytosol)

43. 3-oxoacyl-[acyl-carrier-protein] synthase (n-C12:1), EC 2.3.1.41
   Cis-dec-3-enoyl-[acyl-carrier protein] (n-C10:1) + H+ + Malonyl-[acyl-carrier protein] -> 3-oxo-cis-dodec-5-enoyl-[acyl-carrier protein] + Acyl carrier protein + CO2  (cytosol)
   Genes: WP_091783369.1

44. 3-oxoacyl-[acyl-carrier-protein] reductase (n-C12:1), EC 1.1.1.100
   3-oxo-cis-dodec-5-enoyl-[acyl-carrier protein] + H+ + Nicotinamide adenine dinucleotide phosphate - reduced -> (R)-3-hydroxy-cis-dodec-5-enoyl-[acyl-carrier protein] + Nicotinamide adenine dinucleotide phosphate  (cytosol)
   Genes: WP_091782089.1 or WP_091783837.1 or WP_091785278.1 or WP_091788326.1 or WP_091789566.1

45. 3-hydroxyacyl-[acyl-carrier-protein] dehydratase (n-C12:1), EC 4.2.1.61
   (R)-3-hydroxy-cis-dodec-5-enoyl-[acyl-carrier protein] -> H2O + Trans-3-cis-5-dodecenoyl-[acyl-carrier protein]  (cytosol)

46. Enoyl-[acyl-carrier-protein] reductase (NADPH) (n-C12:1), EC 1.3.1.10
   H+ + Nicotinamide adenine dinucleotide phosphate - reduced + Trans-3-cis-5-dodecenoyl-[acyl-carrier protein] -> Cis-dodec-5-enoyl-[acyl-carrier protein] (n-C12:1) + Nicotinamide adenine dinucleotide phosphate  (cytosol)

47. 3-oxoacyl-[acyl-carrier-protein] synthase (n-C14:1), EC 2.3.1.41
   Cis-dodec-5-enoyl-[acyl-carrier protein] (n-C12:1) + H+ + Malonyl-[acyl-carrier protein] -> 3-oxo-cis-myristol-7-eoyl-[acyl-carrier protein] + Acyl carrier protein + CO2  (cytosol)
   Genes: WP_091783369.1

48. 3-oxoacyl-[acyl-carrier-protein] reductase (n-C14:1), EC 1.1.1.100
   3-oxo-cis-myristol-7-eoyl-[acyl-carrier protein] + H+ + Nicotinamide adenine dinucleotide phosphate - reduced -> (R)-3-hydroxy-cis-myristol-7-eoyl-[acyl-carrier protein] + Nicotinamide adenine dinucleotide phosphate  (cytosol)
   Genes: WP_091782089.1 or WP_091783837.1 or WP_091785278.1 or WP_091788326.1 or WP_091789566.1

49. 3-hydroxyacyl-[acyl-carrier-protein] dehydratase (n-C14:1), EC 4.2.1.61
   (R)-3-hydroxy-cis-myristol-7-eoyl-[acyl-carrier protein] -> H2O + Trans-3-cis-7-myristoleoyl-[acyl-carrier protein]  (cytosol)

50. Enoyl-[acyl-carrier-protein] reductase (NADPH) (n-C14:1), EC 1.3.1.10
   H+ + Nicotinamide adenine dinucleotide phosphate - reduced + Trans-3-cis-7-myristoleoyl-[acyl-carrier protein] -> Nicotinamide adenine dinucleotide phosphate + Cis-tetradec-7-enoyl-[acyl-carrier protein] (n-C14:1)  (cytosol)

51. D-alanine-D-alanine ligase (reversible), EC 6.3.2.4
   2 D-Alanine + ATP <-> ADP + D-Alanyl-D-alanine + H+ + Phosphate  (cytosol)
   Genes: WP_091789075.1

52. UDP-N-acetylmuramoyl-L-alanyl-D-glutamyl-meso-2,6-diaminopimeloyl-D-alanyl-D-alanine synthetase, EC 6.3.2.10
   D-Alanyl-D-alanine + ATP + UDP-N-acetylmuramoyl-L-alanyl-D-gamma-glutamyl-meso-2,6-diaminopimelate -> ADP + H+ + Phosphate + UDP-N-acetylmuramoyl-L-alanyl-D-glutamyl-meso-2,6-diaminopimeloyl-D-alanyl-D-alanine  (cytosol)
   Genes: WP_091781365.1

53. Phospho-N-acetylmuramoyl-pentapeptide-transferase (meso-2,6-diaminopimelate), EC 2.7.8.13
   Undecaprenyl phosphate + UDP-N-acetylmuramoyl-L-alanyl-D-glutamyl-meso-2,6-diaminopimeloyl-D-alanyl-D-alanine -> Undecaprenyl-diphospho-N-acetylmuramoyl-L-alanyl-D-glutamyl-meso-2,6-diaminopimeloyl-D-alanyl-D-alanine + UMP  (cytosol)
   Genes: WP_091781367.1

54. UDP-N-acetylglucosamine-N-acetylmuramyl-(pentapeptide)pyrophosphoryl-undecaprenol N-acetylglucosamine transferase, EC 2.4.1.227
   UDP-N-acetyl-D-glucosamine + Undecaprenyl-diphospho-N-acetylmuramoyl-L-alanyl-D-glutamyl-meso-2,6-diaminopimeloyl-D-alanyl-D-alanine -> H+ + Undecaprenyl-diphospho-N-acetylmuramoyl-(N-acetylglucosamine)-L-ala-D-glu-meso-2,6-diaminopimeloyl-D-ala-D-ala + UDP  (cytosol)
   Genes: WP_091781376.1

55. PBP substrate translocator
   Undecaprenyl-diphospho-N-acetylmuramoyl-(N-acetylglucosamine)-L-ala-D-glu-meso-2,6-diaminopimeloyl-D-ala-D-ala [cytosol] <-> Undecaprenyl-diphospho-N-acetylmuramoyl-(N-acetylglucosamine)-L-ala-D-glu-meso-2,6-diaminopimeloyl-D-ala-D-ala [extracellular space]
   Genes: WP_091782249.1

56. Murein polymerizing transglycosylase 2 (three linked units)
   Two linked disacharide pentapeptide murein units (uncrosslinked, middle of chain) + Undecaprenyl-diphospho-N-acetylmuramoyl-(N-acetylglucosamine)-L-ala-D-glu-meso-2,6-diaminopimeloyl-D-ala-D-ala -> H+ + Three linked disacharide pentapeptide murein units (uncrosslinked, middle of chain) + Undecaprenyl diphosphate  (extracellular space)
   Genes: WP_091788027.1

57. Murein crosslinking transpeptidase 1A:(A2pm->D-ala) (periplasm)
   Three linked disacharide pentapeptide murein units (uncrosslinked, middle of chain) -> 2 D-Alanine + Three disacharide linked murein units (pentapeptide crosslinked tetrapeptide (A2pm->D-ala) tetrapeptide corsslinked tetrapeptide (A2pm->D-ala)) (middle of chain)  (extracellular space)
   Genes: WP_091788027.1

58. Murein polymerizing transglycosylase
   2 Undecaprenyl-diphospho-N-acetylmuramoyl-(N-acetylglucosamine)-L-ala-D-glu-meso-2,6-diaminopimeloyl-D-ala-D-ala -> 2 H+ + Two linked disacharide pentapeptide murein units (uncrosslinked, middle of chain) + 2 Undecaprenyl diphosphate  (extracellular space)
   Genes: WP_091788027.1

59. Murein crosslinking transpeptidase 1A:(A2pm->D-ala) (periplasm)
   Two linked disacharide pentapeptide murein units (uncrosslinked, middle of chain) -> D-Alanine + Two disacharide linked murein units, pentapeptide crosslinked tetrapeptide (A2pm->D-ala) (middle of chain)  (extracellular space)
   Genes: WP_091788027.1

60. Murein crosslinking transpeptidase 1B:(A2pm->A2pm) (periplasm)
   Two linked disacharide pentapeptide murein units (uncrosslinked, middle of chain) -> D-Alanyl-D-alanine + Two disacharide linked murein units, pentapeptide corsslinked tripeptide (A2pm->A2pm) (middle of chain)  (extracellular space)
   Genes: WP_091788027.1

61. Fatty-acid-CoA ligase (decanoate transport via vectoral Co-A coupling)
   ATP [cytosol] + Coenzyme A [cytosol] + Decanoate (n-C10:0) [periplasm] + H+ [periplasm] -> AMP [cytosol] + Decanoyl-CoA (n-C10:0CoA) [cytosol] + H+ [cytosol] + Diphosphate [cytosol]
   Genes: WP_091787772.1 or WP_091788323.1

62. Fatty-acid-CoA thioesterase (decanoate), EC 3.1.2.2
   Decanoyl-CoA (n-C10:0CoA) + H2O -> Coenzyme A + Decanoate (n-C10:0) + H+  (cytosol)
   Genes: WP_091783828.1

63. Fatty-acid-CoA ligase (dodecanoate transport via vectoral Co-A coupling)
   ATP [cytosol] + Coenzyme A [cytosol] + Dodecanoate (n-C12:0) [periplasm] + H+ [periplasm] -> AMP [cytosol] + Dodecanoyl-CoA (n-C12:0CoA) [cytosol] + H+ [cytosol] + Diphosphate [cytosol]
   Genes: WP_091787772.1 or WP_091788323.1

64. Fatty-acid-CoA thioesterase (dodecanoate), EC 3.1.2.2
   Dodecanoyl-CoA (n-C12:0CoA) + H2O -> Coenzyme A + Dodecanoate (n-C12:0) + H+  (cytosol)
   Genes: WP_091783828.1

65. Fatty-acid-CoA ligase (tetradecanoate transport via vectoral Co-A coupling)
   ATP [cytosol] + Coenzyme A [cytosol] + H+ [periplasm] + Tetradecanoate (n-C14:0) [periplasm] -> AMP [cytosol] + H+ [cytosol] + Diphosphate [cytosol] + Tetradecanoyl-CoA (n-C14:0CoA) [cytosol]
   Genes: WP_091787772.1 or WP_091788323.1

66. Fatty-acid-CoA thioesterase (tetradecanoate), EC 3.1.2.2
   H2O + Tetradecanoyl-CoA (n-C14:0CoA) -> Coenzyme A + H+ + Tetradecanoate (n-C14:0)  (cytosol)
   Genes: WP_091782896.1 or WP_091783828.1

67. Fatty-acid-CoA ligase (tetradecenoate transport via vectoral Co-A coupling)
   ATP [cytosol] + Coenzyme A [cytosol] + H+ [periplasm] + Tetradecenoate (n-C14:1) [periplasm] -> AMP [cytosol] + H+ [cytosol] + Diphosphate [cytosol] + Tetradecenoyl-CoA (n-C14:1CoA) [cytosol]
   Genes: WP_091787772.1 or WP_091788323.1

68. Fatty-acid-CoA thioesterase (tetradecenoate)
   H2O + Tetradecenoyl-CoA (n-C14:1CoA) -> Coenzyme A + H+ + Tetradecenoate (n-C14:1)  (cytosol)
   Genes: WP_091783828.1

69. Fatty-acid-CoA ligase (hexadecanoate transport via vectoral Co-A coupling)
   ATP [cytosol] + Coenzyme A [cytosol] + H+ [periplasm] + Hexadecanoate (n-C16:0) [periplasm] -> AMP [cytosol] + H+ [cytosol] + Palmitoyl-CoA (n-C16:0CoA) [cytosol] + Diphosphate [cytosol]
   Genes: WP_091787772.1 or WP_091788323.1

70. Fatty-acid-CoA thioesterase (hexadecanoate), EC 3.1.2.22
   H2O + Palmitoyl-CoA (n-C16:0CoA) -> Coenzyme A + H+ + Hexadecanoate (n-C16:0)  (cytosol)
   Genes: WP_091782896.1 or WP_091783828.1

71. Fatty-acid-CoA ligase (hexadecenoate transport via vectoral Co-A coupling)
   ATP [cytosol] + Coenzyme A [cytosol] + H+ [periplasm] + Hexadecenoate (n-C16:1) [periplasm] -> AMP [cytosol] + H+ [cytosol] + Hexadecenoyl-CoA (n-C16:1CoA) [cytosol] + Diphosphate [cytosol]
   Genes: WP_091787772.1 or WP_091788323.1

72. Fatty-acid-CoA thioesterase (hexadecenoate)
   H2O + Hexadecenoyl-CoA (n-C16:1CoA) -> Coenzyme A + H+ + Hexadecenoate (n-C16:1)  (cytosol)
   Genes: WP_091782896.1 or WP_091783828.1

73. Fatty-acid-CoA ligase (octadecanoate transport via vectoral Co-A coupling)
   ATP [cytosol] + Coenzyme A [cytosol] + H+ [periplasm] + Octadecanoate (n-C18:0) [periplasm] -> AMP [cytosol] + H+ [cytosol] + Diphosphate [cytosol] + Stearoyl-CoA (n-C18:0CoA) [cytosol]
   Genes: WP_091787772.1 or WP_091788323.1

74. Fatty-acid-CoA thioesterase (octadecanoate), EC 3.1.2.2
   H2O + Stearoyl-CoA (n-C18:0CoA) -> Coenzyme A + H+ + Octadecanoate (n-C18:0)  (cytosol)
   Genes: WP_091783828.1

75. Fatty-acid-CoA ligase (octadecenoate transport via vectoral Co-A coupling)
   ATP [cytosol] + Coenzyme A [cytosol] + H+ [periplasm] + Octadecenoate (n-C18:1) [periplasm] -> AMP [cytosol] + H+ [cytosol] + Octadecenoyl-CoA (n-C18:1CoA) [cytosol] + Diphosphate [cytosol]
   Genes: WP_091787772.1 or WP_091788323.1

76. Fatty-acid-CoA thioesterase (octadecenoate)
   H2O + Octadecenoyl-CoA (n-C18:1CoA) -> Coenzyme A + H+ + Octadecenoate (n-C18:1)  (cytosol)
   Genes: WP_091783828.1

77. Fatty-acid-CoA ligase (hexanoate transport via vectoral Co-A coupling)
   ATP [cytosol] + Coenzyme A [cytosol] + H+ [periplasm] + Hexanoate (n-C6:0) [periplasm] -> AMP [cytosol] + H+ [cytosol] + Hexanoyl-CoA (n-C6:0CoA) [cytosol] + Diphosphate [cytosol]
   Genes: WP_091787772.1 or WP_091788323.1

78. Fatty-acid-CoA thioesterase (hexanoate)
   H2O + Hexanoyl-CoA (n-C6:0CoA) -> Coenzyme A + H+ + Hexanoate (n-C6:0)  (cytosol)
   Genes: WP_091783828.1

79. Fatty-acid-CoA ligase (octanoate transport via vectoral Co-A coupling)
   ATP [cytosol] + Coenzyme A [cytosol] + H+ [periplasm] + Octanoate (n-C8:0) [periplasm] -> AMP [cytosol] + H+ [cytosol] + Octanoyl-CoA (n-C8:0CoA) [cytosol] + Diphosphate [cytosol]
   Genes: WP_091787772.1 or WP_091788323.1

80. Fatty-acid-CoA thioesterase (octanoate)
   H2O + Octanoyl-CoA (n-C8:0CoA) -> Coenzyme A + H+ + Octanoate (n-C8:0)  (cytosol)
   Genes: WP_091783828.1

81. Glucosamine-1-phosphate N-acetyltransferase, EC 2.3.1.157
   Acetyl-CoA + D-Glucosamine 1-phosphate -> N-Acetyl-D-glucosamine 1-phosphate + Coenzyme A + H+  (cytosol)
   Genes: WP_091785399.1

82. UDP-N-acetylglucosamine diphosphorylase, EC 2.7.7.23
   N-Acetyl-D-glucosamine 1-phosphate + H+ + UTP -> Diphosphate + UDP-N-acetyl-D-glucosamine  (cytosol)
   Genes: WP_091785399.1

83. UDP-N-acetylglucosamine 1-carboxyvinyltransferase, EC 2.5.1.7
   Phosphoenolpyruvate + UDP-N-acetyl-D-glucosamine -> Phosphate + UDP-N-acetyl-3-O-(1-carboxyvinyl)-D-glucosamine  (cytosol)
   Genes: WP_091780520.1 or WP_091780638.1

84. UDP-N-acetylenolpyruvoylglucosamine reductase, EC 1.3.1.98
   H+ + Nicotinamide adenine dinucleotide phosphate - reduced + UDP-N-acetyl-3-O-(1-carboxyvinyl)-D-glucosamine -> Nicotinamide adenine dinucleotide phosphate + UDP-N-acetylmuramate  (cytosol)
   Genes: WP_091788841.1

85. UDP-N-acetylmuramoyl-L-alanine synthetase, EC 6.3.2.8
   L-Alanine + ATP + UDP-N-acetylmuramate -> ADP + H+ + Phosphate + UDP-N-acetylmuramoyl-L-alanine  (cytosol)
   Genes: WP_091781396.1

86. UDP-N-acetylmuramoyl-L-alanyl-D-glutamate synthetase, EC 6.3.2.9
   ATP + D-Glutamate + UDP-N-acetylmuramoyl-L-alanine -> ADP + H+ + Phosphate + UDP-N-acetylmuramoyl-L-alanyl-D-glutamate  (cytosol)
   Genes: WP_091781370.1

87. UDP-N-acetylmuramoyl-L-alanyl-D-glutamyl-meso-2,6-diaminopimelate synthetase, EC 6.3.2.13
   Meso-2,6-Diaminoheptanedioate + ATP + UDP-N-acetylmuramoyl-L-alanyl-D-glutamate -> ADP + H+ + Phosphate + UDP-N-acetylmuramoyl-L-alanyl-D-gamma-glutamyl-meso-2,6-diaminopimelate  (cytosol)
   Genes: WP_091781362.1 or WP_091785042.1

88. Alpha-D-glucose cytidylyltransferase, EC 2.7.7.33
   CTP + D-Glucose 1-phosphate + H+ <-> Diphosphate + CDP-glucose  (cytosol)

89. CDP glucose 4 6 dehydratase, EC 4.2.1.45
   CDP-glucose -> H2O + CDP-4-dehydro-6-deoxy-D-glucose  (cytosol)

90. CDP 4 dehydro 6 deoxyglucose reductase
   H+ + Nicotinamide adenine dinucleotide - reduced + CDP-4-dehydro-6-deoxy-D-glucose -> H2O + Nicotinamide adenine dinucleotide + CDP-4-dehydro-3-6-dideoxy-D-glucose  (cytosol)

91. CDP abequose synthase
   H+ + Nicotinamide adenine dinucleotide - reduced + CDP-4-dehydro-3-6-dideoxy-D-glucose -> Nicotinamide adenine dinucleotide + CDP-abequose  (cytosol)

92. Abequosyl transferase
   CDP-abequose + Undecaprenyl diphosphate galactose-rhamnose-mannose -> CDP + H+ + Undecaprenyl diphosphate galactose-rhamnose-mannose-abequose  (cytosol)

93. O-antigen Acetyl-Transferase
   Acetyl-CoA + Undecaprenyl diphosphate galactose-rhamnose-mannose-abequose -> Coenzyme A + Undecaprenyl diphosphate galactose-rhamnose-mannose-abequose-acetyl  (cytosol)

94. Glucose-1-phosphate thymidylyltransferase, EC 2.7.7.24
   DTTP + D-Glucose 1-phosphate + H+ -> DTDPglucose + Diphosphate  (cytosol)
   Genes: WP_091780388.1 or WP_091784657.1

95. DTDPglucose 4,6-dehydratase, EC 4.2.1.46
   DTDPglucose -> DTDP-4-dehydro-6-deoxy-D-glucose + H2O  (cytosol)
   Genes: WP_091780392.1 or WP_091784633.1 or WP_091784654.1

96. DTDP-4-dehydrorhamnose 3,5-epimerase, EC 5.1.3.13
   DTDP-4-dehydro-6-deoxy-D-glucose -> DTDP-4-dehydro-6-deoxy-L-mannose  (cytosol)
   Genes: WP_091780385.1

97. DTDP-4-dehydrorhamnose reductase, EC 1.1.1.133
   DTDP-4-dehydro-6-deoxy-L-mannose + H+ + Nicotinamide adenine dinucleotide phosphate - reduced -> DTDP-L-rhamnose + Nicotinamide adenine dinucleotide phosphate  (cytosol)
   Genes: WP_091780397.1

98. Rhamnosyl transferase
   DTDP-L-rhamnose + Undecaprenyl diphosphate galactose -> DTDP + H+ + Undecaprenyl diphosphate galactose-rhamnose  (cytosol)

99. Mannosyl transferase
   GDP-D-mannose + Undecaprenyl diphosphate galactose-rhamnose -> GDP + H+ + Undecaprenyl diphosphate galactose-rhamnose-mannose  (cytosol)

100. UTP-glucose-1-phosphate uridylyltransferase (irreversible), EC 2.7.7.9
   D-Glucose 1-phosphate + H+ + UTP -> Diphosphate + UDPglucose  (cytosol)
   Genes: WP_091785503.1

101. UDPglucose 6-dehydrogenase, EC 1.1.1.22
   H2O + 2 Nicotinamide adenine dinucleotide + UDPglucose -> 3 H+ + 2 Nicotinamide adenine dinucleotide - reduced + UDP-D-glucuronate  (cytosol)
   Genes: WP_091782716.1

102. Glutamine-fructose-6-phosphate transaminase, EC 2.6.1.16
   D-Fructose 6-phosphate + L-Glutamine -> D-Glucosamine 6-phosphate + L-Glutamate  (cytosol)
   Genes: WP_091780531.1 or WP_091785185.1

103. Phosphoglucosamine mutase, EC 5.4.2.10
   D-Glucosamine 1-phosphate <-> D-Glucosamine 6-phosphate  (cytosol)

104. Glutamate racemase, EC 5.1.1.3
   D-Glutamate <-> L-Glutamate  (cytosol)
   Genes: WP_091784043.1

105. Mannose-1-phosphate guanylyltransferase (GDP), EC 2.7.7.22
   GDP + H+ + D-Mannose 1-phosphate -> GDP-D-mannose + Phosphate  (cytosol)
   Genes: WP_091784818.1 or WP_091785979.1

106. Myo-inositol 1-phosphatase, EC 3.1.3.25
   H2O + 1D-myo-Inositol 1-phosphate -> Myo-Inositol + Phosphate  (cytosol)
   Genes: WP_091781777.1 or WP_091789732.1

107. Undecaprenyl-diphosphatase
   H2O + Undecaprenyl diphosphate -> H+ + Phosphate + Undecaprenyl phosphate  (cytosol)
   Genes: WP_091782483.1

108. Undecaprenol-phosphate galactosephosphotransferase
   2 H+ + Undecaprenyl phosphate + UDPgalactose -> UMP + Undecaprenyl diphosphate galactose  (cytosol)

Genes: WP_091782089.1, WP_091783837.1, WP_091785278.1, WP_091788326.1, WP_091789566.1, WP_091783369.1, WP_091785732.1, WP_091789936.1, WP_091789075.1, WP_091783828.1, WP_091782896.1, WP_091787772.1, WP_091788323.1, WP_091785399.1, WP_091780388.1, WP_091784657.1, WP_091785503.1, WP_091780531.1, WP_091785185.1, WP_091784043.1, WP_091784818.1, WP_091785979.1, WP_091788027.1, WP_091781777.1, WP_091789732.1, WP_091781367.1, WP_091780385.1, WP_091780397.1, WP_091780392.1, WP_091784633.1, WP_091784654.1, WP_091781362.1, WP_091785042.1, WP_091782249.1, WP_091780520.1, WP_091780638.1, WP_091781376.1, WP_091781370.1, WP_091781396.1, WP_091788841.1, WP_091782483.1, WP_091782716.1, WP_091781365.1